Organism: Paraprevotella xylaniphila YIT 11841. Proteins placed by automatic annotation (unreviewed entries).

Member: beta-ketoacyl-[acyl-carrier-protein] synthase III (EC 2.3.1.180). Genes: fabH (HMPREF9442_02689, F3QWV7)
  malonyl-[ACP] + acetyl-CoA + H(+) = 3-oxobutanoyl-[ACP] + CO2 + CoA [RHEA:12080]
Member: 3-oxoacyl-[acyl-carrier-protein] reductase (EC 1.1.1.100). Genes: HMPREF9442_01549 (F3QTN1)
  a (3R)-hydroxyacyl-[ACP] + NADP(+) = a 3-oxoacyl-[ACP] + NADPH + H(+) [RHEA:17397]
Member: beta-ketoacyl-[acyl-carrier-protein] synthase I (EC 2.3.1.41); beta-ketoacyl-[acyl-carrier-protein] synthase II (EC 2.3.1.179). Genes: HMPREF9442_01514 (F3QTJ6)
  a fatty acyl-[ACP] + malonyl-[ACP] + H(+) = a 3-oxoacyl-[ACP] + holo-[ACP] + CO2 [RHEA:22836]
  (9Z)-hexadecenoyl-[ACP] + malonyl-[ACP] + H(+) = 3-oxo-(11Z)-octadecenoyl-[ACP] + holo-[ACP] + CO2 [RHEA:55040]
Other members. Genes: acpP (HMPREF9442_00112, F3QPM5), acpP (HMPREF9442_01513, F3QTJ5)

Pathway: fatty acid biosynthesis (lipid metabolism) in Paraprevotella xylaniphila YIT 11841.
